Organism: Ewingella americana ATCC 33852. Proteins placed by automatic annotation (unreviewed entries).

Sub-pathway: D-glycerate from galactarate
Step 3 of 3: 2-hydroxy-3-oxopropionate reductase (EC 1.1.1.60). Genes: garR (GEAM_0350, A0A085GNU0)
  (R)-glycerate + NAD(+) = 2-hydroxy-3-oxopropanoate + NADH + H(+) [RHEA:18845]
  (R)-glycerate + NADP(+) = 2-hydroxy-3-oxopropanoate + NADPH + H(+) [RHEA:18841]

Pathway: galactarate degradation (carbohydrate acid metabolism) in Ewingella americana ATCC 33852.
